MapMan bin: RNA processing > pre-RNA splicing > U2-type-intron-specific major spliceosome > U2 small nuclear ribonucleoprotein particle (snRNP) > U2AF pre-RNA splicing auxiliary factor heterodimer > large subunit U2AF2/U2AF65
Species: Cucumis sativus
Database: MapMan bin assignment (MapMan store resource 536)
Identifier: 16.1.1.2.10.2
Parent bin: RNA processing > pre-RNA splicing > U2-type-intron-specific major spliceosome > U2 small nuclear ribonucleoprotein particle (snRNP) > U2AF pre-RNA splicing auxiliary factor heterodimer

Genes assigned to this bin (1):
- csav3_6g003130
